# Pentose and glucuronate interconversions - Roseovarius pelagicus
KEGG pathway rpel00040
Organism: Roseovarius pelagicus (Prokaryotes > Bacteria > Alphaproteobacteria > Roseovarius)
Derived from the reference map by orthology, which does not show that the pathway is active here.
Class: Metabolism > Carbohydrate metabolism

Reactions:
* UDP-glucose <=> UDP-glucuronate. UDP-glucose + H2O + 2 NAD+ <=> UDP-glucuronate + 2 NADH + 2 H+ (R00286, EC 1.1.1.22). Catalysed by UDPglucose 6-dehydrogenase: N7U68_17380.
* D-Glucose 1-phosphate => UDP-glucose. UTP + D-Glucose 1-phosphate <=> Diphosphate + UDP-glucose (R00289, EC 2.7.7.9). Catalysed by UTP--glucose-1-phosphate uridylyltransferase: galU (N7U68_12810).
* 2,5-Dioxopentanoate => 2-Oxoglutarate. 2,5-Dioxopentanoate + NADP+ + H2O <=> 2-Oxoglutarate + NADPH + H+ (R00264, EC 1.2.1.26). Catalysed by 2,5-dioxopentanoate dehydrogenase: N7U68_02715.
* 2,5-Dioxopentanoate => 2-Oxoglutarate. 2,5-Dioxopentanoate + NAD+ + H2O <=> 2-Oxoglutarate + NADH + H+ (R11768, EC 1.2.1.-). Catalysed by alpha-ketoglutaric semialdehyde dehydrogenase: N7U68_13075, N7U68_13170, N7U68_17740.
* D-Ribulose 5-phosphate <=> D-Xylulose 5-phosphate (R01529, EC 5.1.3.1). Catalysed by ribulose-phosphate 3-epimerase: rpe (N7U68_12680).
